A KEGG organism pathway
Organism: Candidatus Saccharimonas aalborgensis (Prokaryotes > Bacteria > Bacteria incertae sedis > Saccharimonas)
Genes are placed on KEGG's reference pathway by orthology. The organism may not use every step.

Reactions
* L-Methionine => S-Adenosyl-L-methionine. Orthophosphate + Diphosphate + S-Adenosyl-L-methionine <=> ATP + L-Methionine + H2O (R00177, EC 2.5.1.6). Catalysed by S-adenosylmethionine synthetase: metK (L336_0802).
* cis-beta-D-Glucosyl-2-hydroxycinnamate => cis-2-Hydroxycinnamate. cis-beta-D-Glucosyl-2-hydroxycinnamate + H2O <=> cis-2-Hydroxycinnamate + D-Glucose (R04998, EC 3.2.1.21). Catalysed by beta-glucosidase: L336_0805.

The pathway described above: Biosynthesis of various plant secondary metabolites - Candidatus Saccharimonas aalborgensis
KEGG pathway saal00999
Class: Metabolism > Biosynthesis of other secondary metabolites
